Multi-process regulation > Programmed Cell Death (PCD) system > PCD regulatory protein (CAD1)
Davidia involucrata, MapMan bin assignment (PLAZA 5.0)

Identifier: 27.2.11
Parent bin: Multi-process regulation > Programmed Cell Death (PCD) system

Genes assigned to this bin (4):
Dinv11368 Dinv12724 Dinv25334 Dinv32319
